A KEGG organism pathway
Organism: Trichophyton verrucosum (Eukaryotes > Fungi > Ascomycetes > Eurotiomycetes)
Projected from a reference pathway through KEGG orthologs, so not all of it need apply to this organism.

[Genes]
* TRV_02849: hypothetical protein [K04646]
* TRV_00265: hypothetical protein [K11824]
* TRV_04555: hypothetical protein [K11825]
* TRV_00320: hypothetical protein [K11826]
* TRV_00719: AP-3 complex subunit delta, putative [K12396]
* TRV_03017: hypothetical protein [K12397]
* TRV_07387: hypothetical protein [K12398]
* TRV_03974: hypothetical protein [K12399]
* TRV_01213: vacuolar sorting receptor (Mrl1), putative [K10089]
* TRV_06841: hypothetical protein [K12391]
* TRV_03133: hypothetical protein [K12392]
* TRV_00344: hypothetical protein [K12393]
* TRV_04501: AP-2 adaptor complex subunit sigma, putative [K12394]
* TRV_07965: hypothetical protein [K12404]
* TRV_06570: hypothetical protein [K12389]
* TRV_04605: vacuolar protein sorting 29, putative [K18467]
* TRV_04570: hypothetical protein [K18468]
* TRV_02699: hypothetical protein [K18466]
* TRV_03179: hypothetical protein [K07897; EC 3.6.5.2]
* TRV_03783: hypothetical protein [K02147]
* TRV_04946: hypothetical protein [K02148]
* TRV_03162: hypothetical protein [K02149]
* TRV_05848: hypothetical protein [K02150]
* TRV_03644: hypothetical protein [K02152]
* TRV_08003: hypothetical protein [K02144]
* TRV_05055: hypothetical protein [K02154]
* TRV_01381: hypothetical protein [K03661]
* TRV_01342: vacuolar ATPase proteolipid subunit c, putative [K02155]
* TRV_05884: hypothetical protein [K02146]
* TRV_00485: hypothetical protein [K24155]
* TRV_03414: hypothetical protein [K08515]
* TRV_00609: hypothetical protein [K20179]
* TRV_02895: hypothetical protein [K20180]
* TRV_04865: hypothetical protein [K20181]
* TRV_05355: hypothetical protein [K20182]
* TRV_04789: hypothetical protein [K20183]
* TRV_03378: hypothetical protein [K20184]
* TRV_04550: hypothetical protein [K07203; EC 2.7.11.1]
* TRV_06101: hypothetical protein [K07204]
* TRV_04609: hypothetical protein [K08266]
* TRV_06255: hypothetical protein [K11137]
* TRV_05581: hypothetical protein [K20403]
* TRV_07532: hypothetical protein [K16185]
* TRV_00416: hypothetical protein [K16186]
* TRV_02485: hypothetical protein [K22913; EC 3.1.3.-]
* TRV_01658: hypothetical protein [K00921; EC 2.7.1.150]
* TRV_04389: hypothetical protein [K12385]
* TRV_04662: hypothetical protein [K19525]
* TRV_01849: hypothetical protein [K20456]
* TRV_07351: hypothetical protein [K20463]
* TRV_05392: Nucleoside transporter family [K15014]
* TRV_02856: amino acid transporter, putative [K14209]
* TRV_02811: L-cystine transporter, putative [K12386]
* TRV_02994: carboxypeptidase Y, putative [K13289; EC 3.4.16.5]
* TRV_08055: carboxypeptidase S1, putative [K13289; EC 3.4.16.5]
* TRV_03120: hypothetical protein [K01279; EC 3.4.14.9]
* TRV_03885: serine protease, putative [K01279; EC 3.4.14.9]
* TRV_04476: tripeptidyl-peptidase (TppA), putative [K01279; EC 3.4.14.9]
* TRV_00956: hypothetical protein [K12373; EC 3.2.1.52]
* TRV_01549: beta-N-hexosaminidase, putative [K12373; EC 3.2.1.52]
* TRV_03144: beta-mannosidase, putative [K01192; EC 3.2.1.25]
* TRV_03286: hypothetical protein [K01186; EC 3.2.1.18]
* TRV_03371: ab-hydrolase associated lipase, putative [K01052; EC 3.1.1.13]
* TRV_03000: hypothetical protein [K01074; EC 3.1.2.22]

Name of this pathway: Lysosome - Trichophyton verrucosum
KEGG pathway tve04142
Class: Cellular Processes > Transport and catabolism
